A KEGG organism pathway
Organism: Kordia antarctica (Prokaryotes > Bacteria > Bacteroidota > Kordia)
Projected from a reference pathway through KEGG orthologs, so not all of it need apply to this organism.

[Reactions]
  2-Oxo-3-hydroxy-4-phosphobutanoate <=> O-Phospho-4-hydroxy-L-threonine. O-Phospho-4-hydroxy-L-threonine + 2-Oxoglutarate <=> 2-Oxo-3-hydroxy-4-phosphobutanoate + L-Glutamate (R05085, EC 2.6.1.52). Catalysed by phosphoserine aminotransferase: serC (IMCC3317_08990).
  3-Amino-2-oxopropyl phosphate => Pyridoxine phosphate. 3-Amino-2-oxopropyl phosphate + 1-Deoxy-D-xylulose 5-phosphate <=> Pyridoxine phosphate + Orthophosphate + 2 H2O (R05838, EC 2.6.99.2). Catalysed by pyridoxine 5-phosphate synthase: pdxJ (IMCC3317_36030).
  Pyridoxine phosphate => Pyridoxal phosphate. Pyridoxine phosphate + Oxygen <=> Hydrogen peroxide + Pyridoxal phosphate (R00278, EC 1.4.3.5). Catalysed by pyridoxamine 5'-phosphate oxidase: pdxH (IMCC3317_13560).
  O-Phospho-4-hydroxy-L-threonine => 4-Hydroxy-L-threonine. O-Phospho-4-hydroxy-L-threonine + H2O <=> 4-Hydroxy-L-threonine + Orthophosphate (R05086, EC 4.2.3.1). Catalysed by threonine synthase: thrC (IMCC3317_13390).
  Pyridoxine <=> Pyridoxal. Pyridoxine + Oxygen <=> Pyridoxal + Hydrogen peroxide (R01711, EC 1.4.3.5). Catalysed by pyridoxamine 5'-phosphate oxidase: pdxH.
  Pyridoxamine phosphate => Pyridoxal phosphate. Pyridoxamine phosphate + H2O + Oxygen <=> Pyridoxal phosphate + Ammonia + Hydrogen peroxide (R00277, EC 1.4.3.5). Catalysed by pyridoxamine 5'-phosphate oxidase: pdxH.
  Pyridoxamine <=> Pyridoxal. Pyridoxamine + H2O + Oxygen <=> Pyridoxal + Ammonia + Hydrogen peroxide (R01710, EC 1.4.3.5). Catalysed by pyridoxamine 5'-phosphate oxidase: pdxH.

This pathway is Vitamin B6 metabolism - Kordia antarctica.
KEGG pathway kan00750
Class: Metabolism > Metabolism of cofactors and vitamins
